MapMan bin: Protein translocation > peroxisome > importomer translocation system > cargo-receptor system > component Pex7
Species: Citrus clementina
Database: MapMan bin assignment (PLAZA 5.0)
Identifier: 23.4.1.1.2
Parent bin: Protein translocation > peroxisome > importomer translocation system > cargo-receptor system

Genes assigned to this bin (1):
- LOC18051233 (peroxisome biogenesis protein 7)
